Methionine Metabolism in Rhodotorula sp.
Subsystem of Rhodotorula sp. strain JG-1b (RamanLab/Metabolic-Modelling-of-the-ISS-Microbiome), a genome-scale metabolic model of Rhodotorula sp.. It holds 3 reactions and 3 genes.
The model file names no subsystems; reactions are grouped by the subsystem or pathway that their identifiers have in BiGG, VMH, KEGG or MetaCyc, so a group may be only a fragment of its pathway.

1. diphthine synthase (rxn03091_c0), EC 2.1.1.98
   S-Adenosyl-L-methionine + 2-(3-Carboxy-3-aminopropyl)-L-histidine → S-Adenosyl-homocysteine + 2-[3-Carboxy-3-(methylammonio)propyl]-L-histidine + H+  (cytosol)
   Genes: RHOSPDRAFT_14859

2. cystathionine beta synthase (rxn00953_c0), EC 4.2.1.22
   Homocysteine + L-Serine → Cystathionine + H2O  (cytosol)
   Genes: RHOSPDRAFT_27726

3. cystathione b lyase peroxisomal (CYSTLp_z6), EC 4.4.1.8
   Cystathionine + H2O → Homocysteine + Ammonia + Pyruvate  (z6)
   Genes: RHOSPDRAFT_13152